5-methoxycarbonylmethyl-2-thiouridine-tRNA biosynthesis in Podospora anserina S mat+

Class: tRNA modification. Proteins placed by automatic annotation (unreviewed entries).

Member: molybdopterin-synthase adenylyltransferase (EC 2.7.7.80); molybdopterin synthase sulfurtransferase (EC 2.8.1.11). Genes: uba4 (A0A090CD24)
  [molybdopterin-synthase sulfur-carrier protein]-C-terminal Gly-Gly + ATP + H(+) = [molybdopterin-synthase sulfur-carrier protein]-C-terminal Gly-Gly-AMP + diphosphate [RHEA:43616]
  [molybdopterin-synthase sulfur-carrier protein]-C-terminal Gly-Gly-AMP + S-sulfanyl-L-cysteinyl-[cysteine desulfurase] + AH2 = [molybdopterin-synthase sulfur-carrier protein]-C-terminal-Gly-aminoethanethioate + L-cysteinyl-[cysteine desulfurase] + A + AMP + 2 H(+) [RHEA:48612]
Member: tRNA carboxymethyluridine synthase (EC 2.3.1.311). Genes: B2B5H7
  uridine(34) in tRNA + acetyl-CoA + S-adenosyl-L-methionine + H2O = 5-(carboxymethyl)uridine(34) in tRNA + 5'-deoxyadenosine + L-methionine + CoA + 2 H(+) [RHEA:61020]
Other members. Genes: B2B2T4, B2B7I5, URM1 (B2B7I6), A0A090CG61, A0A090CGE7, A0A090CIP2, NCS2 (A0A090CXJ5)
